One subsystem of AGORA2 Lactobacillus casei ERR2221325, a genome-scale metabolic model of Lactobacillus casei ERR2221325, version 2.01: 31 reactions and 42 genes.
Reactions are grouped by the subsystem they have in other AGORA2 strains.

1. 6-phospho-beta-glucosidase, EC 3.2.1.86
   H2O + Salicin 6-phosphate → 2-(Hydroxymethyl)phenol + D-Glucose 6-phosphate  (cytoplasm)
   Genes: ERR2221325.contigs.RAST.CDS.885 or ERR2221325.contigs.RAST.CDS.1206 or ERR2221325.contigs.RAST.CDS.3286 or ERR2221325.contigs.RAST.CDS.1424

2. alpha-D-Glucose 6-phosphate ketol-isomerase, EC 5.3.1.9
   D-Glucose 6-phosphate ⇌ beta-D-glucose 6-phosphate  (cytoplasm)
   Genes: ERR2221325.contigs.RAST.CDS.910

3. beta-D-Glucose 6-phosphate ketol-isomerase, EC 5.3.1.9
   beta-D-glucose 6-phosphate ⇌ D-Fructose 6-phosphate  (cytoplasm)
   Genes: ERR2221325.contigs.RAST.CDS.910

4. Phosphofructokinase, EC 2.7.1.11
   ATP + D-Fructose 6-phosphate → ADP + D-Fructose 1,6-bisphosphate + H+  (cytoplasm)
   Genes: ERR2221325.contigs.RAST.CDS.2867

5. Fructose-Bisphosphate Aldolase, EC 4.1.2.13
   D-Fructose 1,6-bisphosphate ⇌ Dihydroxyacetone phosphate + Glyceraldehyde 3-phosphate  (cytoplasm)
   Genes: ERR2221325.contigs.RAST.CDS.1578 or ERR2221325.contigs.RAST.CDS.253 or ERR2221325.contigs.RAST.CDS.1122 or ERR2221325.contigs.RAST.CDS.1893 or ERR2221325.contigs.RAST.CDS.2593 or ERR2221325.contigs.RAST.CDS.1192

6. Triose-Phosphate Isomerase, EC 5.3.1.1
   Dihydroxyacetone phosphate ⇌ Glyceraldehyde 3-phosphate  (cytoplasm)
   Genes: ERR2221325.contigs.RAST.CDS.680

7. Glyceraldehyde-3-Phosphate Dehydrogenase, EC 1.2.1.12, 1.2.1.59
   Glyceraldehyde 3-phosphate + NAD+ + phosphate ⇌ 3-Phospho-D-glyceroyl phosphate + H+ + NADH  (cytoplasm)
   Genes: ERR2221325.contigs.RAST.CDS.2901 or ERR2221325.contigs.RAST.CDS.678

8. Phosphoglycerate Kinase, EC 2.7.2.3
   3-Phospho-D-glycerate + ATP ⇌ 3-Phospho-D-glyceroyl phosphate + ADP  (cytoplasm)
   Genes: ERR2221325.contigs.RAST.CDS.679

9. Fructose-Bisphosphatase, EC 3.1.3.11
   D-Fructose 1,6-bisphosphate + H2O → D-Fructose 6-phosphate + phosphate  (cytoplasm)
   Genes: ERR2221325.contigs.RAST.CDS.479

10. Glucose-6-Phosphate Isomerase, EC 5.3.1.9
   D-Glucose 6-phosphate ⇌ D-Fructose 6-phosphate  (cytoplasm)
   Genes: ERR2221325.contigs.RAST.CDS.910

11. phosphoglucomutase, EC 5.4.2.2
   beta D-Glucose 1-phosphate ⇌ beta-D-glucose 6-phosphate  (cytoplasm)
   Genes: ERR2221325.contigs.RAST.CDS.2149 or ERR2221325.contigs.RAST.CDS.426

12. Phosphoglucomutase, EC 5.4.2.2, 5.4.2.5, 5.4.2.8
   D-Glucose 1-phosphate ⇌ D-Glucose 6-phosphate  (cytoplasm)

13. Salicin 6 phosphate glucohydrolase, EC 3.2.1.86
   H2O + Salicin 6-phosphate → 2-(Hydroxymethyl)phenol + beta-D-glucose 6-phosphate  (cytoplasm)
   Genes: ERR2221325.contigs.RAST.CDS.885 or ERR2221325.contigs.RAST.CDS.1424 or ERR2221325.contigs.RAST.CDS.3286 or ERR2221325.contigs.RAST.CDS.1206

14. Arbutin 6-phosphate glucohydrolase, EC 3.2.1.86
   Arbutin 6-phosphate + H2O → D-Glucose 6-phosphate + Hydroquinone  (cytoplasm)
   Genes: ERR2221325.contigs.RAST.CDS.885 or ERR2221325.contigs.RAST.CDS.1206 or ERR2221325.contigs.RAST.CDS.3286 or ERR2221325.contigs.RAST.CDS.1424

15. Arbutin 6-phosphate glucohydrolase, EC 3.2.1.86
   Arbutin 6-phosphate + H2O → beta-D-glucose 6-phosphate + Hydroquinone  (cytoplasm)
   Genes: ERR2221325.contigs.RAST.CDS.885 or ERR2221325.contigs.RAST.CDS.3286 or ERR2221325.contigs.RAST.CDS.1424 or ERR2221325.contigs.RAST.CDS.1206

16. Acetyl Coenzyme A Synthetase, EC 6.2.1.1
   Acetate + ATP + CoA → Acetyl-CoA + AMP + Diphosphate  (cytoplasm)

17. pyruvate dehydrogenase (dihydrolipoamide) reversible, EC 2.3.1.12
   S-Acetyldihydrolipoamide + CoA ⇌ Acetyl-CoA + dihydrolipoamide  (cytoplasm)
   Genes: ERR2221325.contigs.RAST.CDS.2821

18. pyruvate dehydrogenase (dihydrolipoamide dehydrogenase), EC 1.8.1.4
   dihydrolipoamide + NAD+ → H+ + lipoamide + NADH  (cytoplasm)
   Genes: ERR2221325.contigs.RAST.CDS.2955 or ERR2221325.contigs.RAST.CDS.2822

19. alcohol dehydrogenase (ethanol), EC 1.1.1.1, 1.1.1.71
   Ethanol + NAD+ ⇌ Acetaldehyde + H+ + NADH  (cytoplasm)
   Genes: ERR2221325.contigs.RAST.CDS.2273 or ERR2221325.contigs.RAST.CDS.1392

20. 6-phospho-beta-glucosidase, EC 3.2.1.86
   6-Phospho-beta-D-glucosyl-(1,4)-D-glucose + H2O → D-Glucose 6-phosphate + D-glucose  (cytoplasm)
   Genes: ERR2221325.contigs.RAST.CDS.885 or ERR2221325.contigs.RAST.CDS.1206 or ERR2221325.contigs.RAST.CDS.3286 or ERR2221325.contigs.RAST.CDS.1424

21. aldose 1-epimerase (glucose), reversible, EC 5.1.3.3
   beta D-glucose ⇌ D-glucose  (cytoplasm)
   Genes: ERR2221325.contigs.RAST.CDS.2165 or ERR2221325.contigs.RAST.CDS.3299

22. Hexokinase (D-Glucose:ATP), EC 2.7.1.1, 2.7.1.2
   ATP + D-glucose → ADP + D-Glucose 6-phosphate + H+  (cytoplasm)
   Genes: ERR2221325.contigs.RAST.CDS.3167

23. Enolase, EC 4.2.1.11
   D-Glycerate 2-phosphate ⇌ H2O + Phosphoenolpyruvate  (cytoplasm)
   Genes: ERR2221325.contigs.RAST.CDS.681 or ERR2221325.contigs.RAST.CDS.1667

24. Pyruvate Kinase, EC 2.7.1.40
   ADP + H+ + Phosphoenolpyruvate → ATP + Pyruvate  (cytoplasm)
   Genes: ERR2221325.contigs.RAST.CDS.2868

25. L-Lactate Dehydrogenase, EC 1.1.1.27
   L-lactate + NAD+ ⇌ H+ + NADH + Pyruvate  (cytoplasm)
   Genes: ERR2221325.contigs.RAST.CDS.1951 or ERR2221325.contigs.RAST.CDS.2823 or ERR2221325.contigs.RAST.CDS.2010 or ERR2221325.contigs.RAST.CDS.955

26. Pyruvate,phosphate dikinase., EC 2.7.9.1
   ATP + phosphate + Pyruvate → AMP + H+ + Phosphoenolpyruvate + Diphosphate  (cytoplasm)
   Genes: ERR2221325.contigs.RAST.CDS.1067

27. fructose-1-phosphate kinase, EC 2.7.1.56
   ATP + D-Fructose 1-phosphate → ADP + D-Fructose 1,6-bisphosphate + H+  (cytoplasm)
   Genes: ERR2221325.contigs.RAST.CDS.2173 and (ERR2221325.contigs.RAST.CDS.2853 or ERR2221325.contigs.RAST.CDS.743)

28. glucose-1-phosphate adenylyltransferase, EC 2.7.7.27
   ATP + D-Glucose 1-phosphate + H+ → ADP alpha-D-glucoside(2-) + Diphosphate  (cytoplasm)
   Genes: ERR2221325.contigs.RAST.CDS.486 and ERR2221325.contigs.RAST.CDS.485

29. ATPD-glucose 6-phosphotransferase, EC 2.7.1.1
   ATP + beta D-glucose → ADP + beta-D-glucose 6-phosphate + H+  (cytoplasm)
   Genes: ERR2221325.contigs.RAST.CDS.3167

30. Phosphofructokinase, EC 2.7.1.11
   ATP + D-Tagatose 6-phosphate → ADP + H+ + D-Tagatose 1,6-biphosphate  (cytoplasm)
   Genes: (ERR2221325.contigs.RAST.CDS.2173 and (ERR2221325.contigs.RAST.CDS.2853 or ERR2221325.contigs.RAST.CDS.743)) or ERR2221325.contigs.RAST.CDS.2867

31. Phosphoglycerate Mutase, EC 5.4.2.1, 5.4.2.11, 5.4.2.12
   D-Glycerate 2-phosphate ⇌ 3-Phospho-D-glycerate  (cytoplasm)
   Genes: ERR2221325.contigs.RAST.CDS.1069 or ERR2221325.contigs.RAST.CDS.1475

Genes: ERR2221325.contigs.RAST.CDS.885, ERR2221325.contigs.RAST.CDS.1206, ERR2221325.contigs.RAST.CDS.3286, ERR2221325.contigs.RAST.CDS.1424, ERR2221325.contigs.RAST.CDS.2273, ERR2221325.contigs.RAST.CDS.1392, ERR2221325.contigs.RAST.CDS.681, ERR2221325.contigs.RAST.CDS.1667, ERR2221325.contigs.RAST.CDS.1578, ERR2221325.contigs.RAST.CDS.253, ERR2221325.contigs.RAST.CDS.1122, ERR2221325.contigs.RAST.CDS.1893, ERR2221325.contigs.RAST.CDS.2593, ERR2221325.contigs.RAST.CDS.1192, ERR2221325.contigs.RAST.CDS.479, ERR2221325.contigs.RAST.CDS.2173, ERR2221325.contigs.RAST.CDS.2853, ERR2221325.contigs.RAST.CDS.743, ERR2221325.contigs.RAST.CDS.910, ERR2221325.contigs.RAST.CDS.2165, ERR2221325.contigs.RAST.CDS.3299, ERR2221325.contigs.RAST.CDS.2901, ERR2221325.contigs.RAST.CDS.678, ERR2221325.contigs.RAST.CDS.486, ERR2221325.contigs.RAST.CDS.485, ERR2221325.contigs.RAST.CDS.3167, ERR2221325.contigs.RAST.CDS.1951, ERR2221325.contigs.RAST.CDS.2823, ERR2221325.contigs.RAST.CDS.2010, ERR2221325.contigs.RAST.CDS.955, ERR2221325.contigs.RAST.CDS.2821, ERR2221325.contigs.RAST.CDS.2955, ERR2221325.contigs.RAST.CDS.2822, ERR2221325.contigs.RAST.CDS.2867, ERR2221325.contigs.RAST.CDS.679, ERR2221325.contigs.RAST.CDS.1069, ERR2221325.contigs.RAST.CDS.1475, ERR2221325.contigs.RAST.CDS.2149, ERR2221325.contigs.RAST.CDS.426, ERR2221325.contigs.RAST.CDS.1067, ERR2221325.contigs.RAST.CDS.2868, ERR2221325.contigs.RAST.CDS.680

Subsystem: Glycolysis/gluconeogenesis